Pathway: RNA polymerase - Ligilactobacillus murinus
KEGG pathway lmur03020
Organism: Ligilactobacillus murinus (Prokaryotes > Bacteria > Bacilli > Ligilactobacillus)
Derived from the reference map by orthology, which does not show that the pathway is active here.
Only part of this genome's gene assignments is listed here.
Class: Genetic Information Processing > Transcription

Genes
  CPS94_00035: DNA-directed RNA polymerase subunit alpha [K03040; EC 2.7.7.6]
  CPS94_11075: DNA-directed RNA polymerase subunit beta [K03043; EC 2.7.7.6]
  rpoC (CPS94_11080): DNA-directed RNA polymerase subunit beta' [K03046; EC 2.7.7.6]
  CPS94_00880: DNA-directed RNA polymerase subunit delta [K03048]
  CPS94_04285: DNA-directed RNA polymerase subunit omega [K03060; EC 2.7.7.6]
